Pyridoxal 5'-phosphate biosynthesis in Nonomuraea pusilla

Class: Cofactor biosynthesis. Proteins placed by automatic annotation (unreviewed entries).

Member: pyridoxal 5'-phosphate synthase (glutamine hydrolyzing) (EC 4.3.3.6). Genes: pdxS (SAMN05660976_07252, A0A1H8FEC9)
  aldehydo-D-ribose 5-phosphate + D-glyceraldehyde 3-phosphate + L-glutamine = pyridoxal 5'-phosphate + L-glutamate + phosphate + 3 H2O + H(+) [RHEA:31507]
Member: pyridoxal 5'-phosphate synthase (glutamine hydrolyzing) (EC 4.3.3.6); glutaminase (EC 3.5.1.2). Genes: pdxT (SAMN05660976_07248, A0A1H8FDB7)
  aldehydo-D-ribose 5-phosphate + D-glyceraldehyde 3-phosphate + L-glutamine = pyridoxal 5'-phosphate + L-glutamate + phosphate + 3 H2O + H(+) [RHEA:31507]
  L-glutamine + H2O = L-glutamate + NH4(+) [RHEA:15889]
